# Valine, leucine and isoleucine degradation - Latilactobacillus parasakei 5-91
KEGG pathway lpae00280
Organism: Latilactobacillus parasakei 5-91
Projected from a reference pathway through KEGG orthologs, so not all of it need apply to this organism.
Only part of this genome's gene assignments is listed here.
Class: Metabolism > Amino acid metabolism

Reactions
* Enzyme N6-(dihydrolipoyl)lysine => Enzyme N6-(lipoyl)lysine. Enzyme N6-(dihydrolipoyl)lysine + NAD+ <=> Enzyme N6-(lipoyl)lysine + NADH + H+ (R07618, EC 1.8.1.4). Catalysed by dihydrolipoyl dehydrogenase: lpdA (ACPBEH_01015).
